A KEGG organism pathway
Organism: Acropora muricata (staghorn coral) (Eukaryotes > Animals > other Eumetazoa > Cnidarians)
Projected from a reference pathway through KEGG orthologs, so not all of it need apply to this organism.
Only part of this genome's gene assignments is listed here.

Genes
  136908337: ATP-binding cassette, subfamily D (ALD), member 4 [K05678; EC 7.6.2.8]

This pathway is Vitamin digestion and absorption - Acropora muricata (staghorn coral).
KEGG pathway amua04977
Class: Organismal Systems > Digestive system
